Lipoprotein biosynthesis (diacylglyceryl transfer) in Segatella maculosa OT 289

Class: Protein modification. Proteins placed by automatic annotation (unreviewed entries).

Member: phosphatidylglycerol--prolipoprotein diacylglyceryl transferase (EC 2.5.1.145). Genes: lgt (HMPREF9944_01646, H1HNA2)
  L-cysteinyl-[prolipoprotein] + a 1,2-diacyl-sn-glycero-3-phospho-(1'-sn-glycerol) = an S-1,2-diacyl-sn-glyceryl-L-cysteinyl-[prolipoprotein] + sn-glycerol 1-phosphate + H(+) [RHEA:56712]
